# Proteasome - Aphelocoma coerulescens (scrub jay)
KEGG pathway acoe03050
Organism: Aphelocoma coerulescens (scrub jay) (Eukaryotes > Animals > Birds > Passeriformes)
The steps and any description are KEGG's general ones. This genome's genes are matched to them by orthology.
Only part of this genome's gene assignments is listed here.
Class: Genetic Information Processing > Folding, sorting and degradation

The proteasome is a protein-destroying apparatus involved in many essential cellular functions, such as regulation of cell cycle, cell differentiation, signal transduction pathways, antigen processing for appropriate immune responses, stress signaling, inflammatory responses, and apoptosis. It is capable of degrading a variety of cellular proteins in a rapid and timely fashion and most substrate proteins are modified by ubiquitin before their degradation by the proteasome. The proteasome is a large protein complex consisting of a proteolytic core called the 20S particle and ancillary factors that regulate its activity in various ways. The most common form is the 26S proteasome containing one 20S core particle and two 19S regulatory particles that enable the proteasome to degrade ubiquitinated proteins by an ATP-dependent mechanism. Another form is the immunoproteasome containing two 11S regulatory particles, PA28 alpha and PA28 beta, which are induced by interferon gamma under the conditions of intensified immune response. Other regulatory particles include PA28 gamma and PA200. Although PA28 gamma also belongs to a family of activators of the 20S proteasome, it is localized within the nucleus and forms a homoheptamer. PA28 gamma has been implicated in the regulation of cell cycle progression and apoptosis. PA200 has been identified as a large nuclear protein that stimulates proteasomal hydrolysis of peptides.

Genes:
PSMA1 (138111299): 20S proteasome subunit alpha 6 [K02725; EC 3.4.25.1]
PSMA2 (138106701): 20S proteasome subunit alpha 2 [K02726; EC 3.4.25.1]
PSMA3 (138111964): 20S proteasome subunit alpha 7 [K02727; EC 3.4.25.1]
PSMA4 (138116732): 20S proteasome subunit alpha 3 [K02728; EC 3.4.25.1]
PSMA5 (138098979): 20S proteasome subunit alpha 5 [K02729; EC 3.4.25.1]
PSMA6 (138111656): 20S proteasome subunit alpha 1 [K02730; EC 3.4.25.1]
PSMA7 (138121027): 20S proteasome subunit alpha 4 [K02731; EC 3.4.25.1]
PSMB1 (138108085): 20S proteasome subunit beta 6 [K02732; EC 3.4.25.1]
PSMB2 (138122014): 20S proteasome subunit beta 4 [K02734; EC 3.4.25.1]
PSMB3 (138099459): 20S proteasome subunit beta 3 [K02735; EC 3.4.25.1]
PSMB4 (138098545): 20S proteasome subunit beta 7 [K02736; EC 3.4.25.1]
PSMB6 (138101126): 20S proteasome subunit beta 1 [K02738; EC 3.4.25.1]
PSMB7 (138119746): 20S proteasome subunit beta 2 [K02739; EC 3.4.25.1]
PSMD2 (138114920): 26S proteasome regulatory subunit N1 [K03028]
PSMD14 (138113032): 26S proteasome regulatory subunit N11 [K03030]
PSMD8 (138100497): 26S proteasome regulatory subunit N12 [K03031]
PSMD1 (138114465): 26S proteasome regulatory subunit N2 [K03032]
PSMD3 (138099372): 26S proteasome regulatory subunit N3 [K03033]
PSMD12 (138120352): 26S proteasome regulatory subunit N5 [K03035]
PSMD11 (138099263): 26S proteasome regulatory subunit N6 [K03036]
PSMD6 (138117601): 26S proteasome regulatory subunit N7 [K03037]
PSMD7 (138117235): 26S proteasome regulatory subunit N8 [K03038]
PSMD13 (138111037): 26S proteasome regulatory subunit N9 [K03039]
PSMC2 (138122054): 26S proteasome regulatory subunit T1 [K03061]
PSMC1 (138111763): 26S proteasome regulatory subunit T2 [K03062]
PSMC6 (138111999): 26S proteasome regulatory subunit T4 [K03064]
PSMC3 (138111438): 26S proteasome regulatory subunit T5 [K03065]
PSMC5 (138099310): 26S proteasome regulatory subunit T6 [K03066]
IFNG (138104638): interferon gamma [K04687]
ADRM1 (138120974): 26S proteasome regulatory subunit N13 [K06691]
PSMD9 (138119150): 26S proteasome regulatory subunit N4 [K06693]
PSME3 (138099141): proteasome activator subunit 3 (PA28 gamma) [K06698]
PSME4 (138107530): proteasome activator subunit 4 [K06699]
PSMF1 (138121100): proteasome inhibitor subunit 1 (PI31) [K06700]
POMP (138109372): proteasome maturation protein [K11599]
